MapMan bin: Protein modification > phosphorylation > CAMK kinase superfamily > SNF1-related SnRK2 kinase
Species: Arabidopsis thaliana
Database: MapMan bin assignment (Mercator4 X4, Ensembl Plants 39)
Identifier: 18.8.5.2
Parent bin: Protein modification > phosphorylation > CAMK kinase superfamily

Genes assigned to this bin (8):
- SNRK2.10 (SNF1-related protein kinase 2.10)
- SNRK2.1 (SNF1-related protein kinase 2.1)
- SNRK2.3 (sucrose nonfermenting 1(SNF1)-related protein kinase 2.3)
- OST1 (Protein kinase superfamily protein)
- SNRK2-8 (Protein kinase superfamily protein)
- SNRK2.9 (SNF1-related protein kinase 2.9)
- SNRK2.4 (Protein kinase superfamily protein)
- SNRK2.2 (SNF1-related protein kinase 2.2)
